EMBL GEMs Amphibacillus xylanus NBRC 15112: Nucleotide Metabolism
Organism: Amphibacillus xylanus NBRC 15112
6 reactions and 4 genes.
The model file names no subsystems; reactions are grouped by the subsystem or pathway that their identifiers have in BiGG, VMH, KEGG or MetaCyc, so a group may be only a fragment of its pathway.

reaction | equation | compartment | EC | gene rule | PMID
ADK2: Adenylate kinase (Inorganic triphosphate) | AMP + Inorganic triphosphate <-> ADP + Diphosphate | cytosol | 2.7.4.3 | WP_015008883.1 | -
CMPDAi: CMP deaminase | CMP + H+ + H2O -> Ammonium + UMP | cytosol | 3.5.4.12 | WP_015009826.1 | -
CTPS1: CTP synthase  NH3 | ATP + Ammonium + UTP -> ADP + CTP + 2 H+ + Phosphate | cytosol | 6.3.4.2 | WP_015010785.1 | -
MCSNAH: 5-Methylcytosine aminohydrolase | H+ + H2O + 5-Methylcytosine <-> Ammonium + Thymine | cytosol | 3.5.4.1 | WP_015008757.1 | -
NADPC: Nicotinamide adenine dinucleotide phosphate cyclase | NADP+ -> NMN + 3',5'-cyclic adenosine monophosphate-2'-phosphate | cytosol | - | - | -
CAMPP: 3',5'-cyclic adenylate-2'-phosphate 2'-phosphatase | H2O + 3',5'-cyclic adenosine monophosphate-2'-phosphate -> CAMP + H+ + Phosphate | cytosol | - | - | -